A KEGG organism pathway
Organism: Sphingobacterium faecium (Prokaryotes > Bacteria > Bacteroidota > Sphingobacterium)
Derived from the reference map by orthology, which does not show that the pathway is active here.

[Reaction sequence 1]
(1) Phosphoenolpyruvate + CO2 => Oxaloacetate. Orthophosphate + Oxaloacetate <=> H2O + Phosphoenolpyruvate + CO2 (R00345, EC 4.1.1.31). Catalysed by phosphoenolpyruvate carboxylase: MUK51_13305.
(2) Oxaloacetate => (S)-Malate. (S)-Malate + NAD+ <=> Oxaloacetate + NADH + H+ (R00342, EC 1.1.1.37). Catalysed by malate dehydrogenase: MUK51_02340.

[Reaction sequence 2 (genes listed for only part of it)]
(1) CO2 + D-Ribulose 1,5-bisphosphate => 3-Phospho-D-glycerate. Reaction R00024. No gene is listed for this step.
(2) 3-Phospho-D-glycerate => 3-Phospho-D-glyceroyl phosphate. ATP + 3-Phospho-D-glycerate <=> ADP + 3-Phospho-D-glyceroyl phosphate (R01512, EC 2.7.2.3). Catalysed by phosphoglycerate kinase: MUK51_13385.
(3) 3-Phospho-D-glyceroyl phosphate => D-Glyceraldehyde 3-phosphate. D-Glyceraldehyde 3-phosphate + Orthophosphate + NAD+ <=> 3-Phospho-D-glyceroyl phosphate + NADH + H+ (R01061, EC 1.2.1.12). Catalysed by glyceraldehyde 3-phosphate dehydrogenase (phosphorylating): gap (MUK51_04565), gap (MUK51_05480).
(4) D-Glyceraldehyde 3-phosphate <=> Glycerone phosphate (R01015, EC 5.3.1.1). Catalysed by triosephosphate isomerase (TIM): tpiA (MUK51_13105).
(5) D-Glyceraldehyde 3-phosphate + Glycerone phosphate => D-Fructose 1,6-bisphosphate. D-Fructose 1,6-bisphosphate <=> Glycerone phosphate + D-Glyceraldehyde 3-phosphate (R01068, EC 4.1.2.13). Catalysed by fructose-bisphosphate aldolase, class II: fbaA (MUK51_10405).
(6) D-Fructose 1,6-bisphosphate => D-Fructose 6-phosphate. D-Fructose 1,6-bisphosphate + H2O <=> D-Fructose 6-phosphate + Orthophosphate (R00762, EC 3.1.3.11). Catalysed by fructose-1,6-bisphosphatase I: fbp (MUK51_12930).
(7) D-Fructose 6-phosphate + D-Glyceraldehyde 3-phosphate <=> D-Erythrose 4-phosphate + D-Xylulose 5-phosphate (R01067, EC 2.2.1.1). Catalysed by transketolase: MUK51_01420, MUK51_01425, MUK51_09265, MUK51_09270.
(8) D-Erythrose 4-phosphate + Glycerone phosphate => Sedoheptulose 1,7-bisphosphate. Sedoheptulose 1,7-bisphosphate <=> Glycerone phosphate + D-Erythrose 4-phosphate (R01829, EC 4.1.2.13). Catalysed by fructose-bisphosphate aldolase, class II: fbaA.
(9) From the product of step 7: D-Erythrose 4-phosphate + D-Fructose 6-phosphate => Sedoheptulose 7-phosphate + D-Glyceraldehyde 3-phosphate. Sedoheptulose 7-phosphate + D-Glyceraldehyde 3-phosphate <=> D-Erythrose 4-phosphate + D-Fructose 6-phosphate (R08575, EC 2.2.1.2). Catalysed by transaldolase: fsa (MUK51_02320), fsa (MUK51_09275).
(10) From the product of step 8: Sedoheptulose 1,7-bisphosphate => Sedoheptulose 7-phosphate. Reaction R01845. No gene is listed for this step.
(11) Sedoheptulose 7-phosphate + D-Glyceraldehyde 3-phosphate <=> D-Ribose 5-phosphate + D-Xylulose 5-phosphate (R01641, EC 2.2.1.1). Catalysed by transketolase: MUK51_01420, MUK51_01425, MUK51_09265, MUK51_09270.
(12) D-Ribose 5-phosphate <=> D-Ribulose 5-phosphate (R01056, EC 5.3.1.6). Catalysed by ribose 5-phosphate isomerase B: rpiB (MUK51_14940).
(13) From the product of step 11: D-Xylulose 5-phosphate => D-Ribulose 5-phosphate. D-Ribulose 5-phosphate <=> D-Xylulose 5-phosphate (R01529, EC 5.1.3.1). Catalysed by ribulose-phosphate 3-epimerase: rpe (MUK51_04530).
(14) D-Ribulose 5-phosphate => D-Ribulose 1,5-bisphosphate. Reaction R01523. No gene is listed for this step.

[Further reactions]
  Oxaloacetate => Phosphoenolpyruvate. ATP + Oxaloacetate <=> ADP + Phosphoenolpyruvate + CO2 (R00341, EC 4.1.1.49). Catalysed by phosphoenolpyruvate carboxykinase (ATP): pckA (MUK51_12935).
  (S)-Malate <=> Pyruvate + CO2. (S)-Malate + NADP+ <=> Pyruvate + CO2 + NADPH + H+ (R00216, EC 1.1.1.40). Catalysed by malate dehydrogenase (oxaloacetate-decarboxylating)(NADP+): MUK51_15675.

Name of this pathway: Carbon fixation in photosynthetic organisms - Sphingobacterium faecium
KEGG pathway sfae00710
Class: Metabolism > Energy metabolism

[Modules complete in this genome]
  CAM (Crassulacean acid metabolism), dark (M00168)
